Target: Cdhr4
Organism: Rattus norvegicus (translated from human by orthology)
Evidence: text mining, prediction, high-throughput screens or automatic expansion of pathway diagrams; not curated as such by hand
Identifier: A0A0G2JUE2

Text-mined or predicted regulation:
- Transcription factors without a cited paper, each regulates transcription of Cdhr4: Ets1, Fos, Hnf4a [PAZAR, DoRothEA confidence D]